Lipid metabolism > sphingolipid metabolism > complex sphingolipid biosynthesis > glycosylinositol phosphorylceramide (GIPC) biosynthesis > inositol phosphorylceramide glucuronosyltransferase (IPUT1)
Manihot esculenta, MapMan bin assignment (MapMan store resource 540)

Identifier: 5.4.3.3.2
Parent bin: Lipid metabolism > sphingolipid metabolism > complex sphingolipid biosynthesis > glycosylinositol phosphorylceramide (GIPC) biosynthesis

Genes assigned to this bin (1):
- LOC110620073 (inositol phosphorylceramide glucuronosyltransferase 1)
